Riboflavin biosynthesis in Phocaeicola sartorii

Class: Cofactor biosynthesis. Proteins placed by automatic annotation (unreviewed entries).

Sub-pathway: 2-hydroxy-3-oxobutyl phosphate from D-ribulose 5-phosphate
Step 1 of 1: 3,4-dihydroxy-2-butanone-4-phosphate synthase (EC 4.1.99.12). Genes: C802_04062 (R9I6T3)
  D-ribulose 5-phosphate = (2S)-2-hydroxy-3-oxobutyl phosphate + formate + H(+) [RHEA:18457]
Step 1 of 1: 3,4-dihydroxy-2-butanone-4-phosphate synthase (EC 4.1.99.12); GTP cyclohydrolase II (EC 3.5.4.25). Genes: ribBA (C802_01103, R9IAS9)
  D-ribulose 5-phosphate = (2S)-2-hydroxy-3-oxobutyl phosphate + formate + H(+) [RHEA:18457]
  GTP + 4 H2O = 2,5-diamino-6-hydroxy-4-(5-phosphoribosylamino)-pyrimidine + formate + 2 phosphate + 3 H(+) [RHEA:23704]

Sub-pathway: 5-amino-6-(D-ribitylamino)uracil from GTP
Step 2 of 4: diaminohydroxyphosphoribosylaminopyrimidine deaminase (EC 3.5.4.26); 5-amino-6-(5-phosphoribosylamino)uracil reductase (EC 1.1.1.193). Genes: C802_03010 (R9I4U4)
  2,5-diamino-6-hydroxy-4-(5-phosphoribosylamino)-pyrimidine + H2O + H(+) = 5-amino-6-(5-phospho-D-ribosylamino)uracil + NH4(+) [RHEA:21868]
  5-amino-6-(5-phospho-D-ribitylamino)uracil + NADP(+) = 5-amino-6-(5-phospho-D-ribosylamino)uracil + NADPH + H(+) [RHEA:17845]

Sub-pathway: riboflavin from 2-hydroxy-3-oxobutyl phosphate and 5-amino-6-(D-ribitylamino)uracil
Step 1 of 2: 6,7-dimethyl-8-ribityllumazine synthase (EC 2.5.1.78). Genes: ribH (C802_01482, R9I9T8)
  (2S)-2-hydroxy-3-oxobutyl phosphate + 5-amino-6-(D-ribitylamino)uracil = 6,7-dimethyl-8-(1-D-ribityl)lumazine + phosphate + 2 H2O + H(+) [RHEA:26152]
